Organism: Xenorhabdus japonica. Proteins placed by automatic annotation (unreviewed entries).

Sub-pathway: (S)-dihydroorotate from bicarbonate
Step 1 of 3: carbamoyl-phosphate synthase (glutamine-hydrolyzing) (EC 6.3.5.5); glutaminase (EC 3.5.1.2). Genes: carA (SAMN05421579_102125, A0A1I4YN56)
  hydrogencarbonate + L-glutamine + 2 ATP + H2O = carbamoyl phosphate + L-glutamate + 2 ADP + phosphate + 2 H(+) [RHEA:18633]
  L-glutamine + H2O = L-glutamate + NH4(+) [RHEA:15889]
Step 1 of 3: carbamoyl-phosphate synthase (glutamine-hydrolyzing) (EC 6.3.5.5); carbamoyl-phosphate synthase (ammonia) (EC 6.3.4.16). Genes: carB (SAMN05421579_102126, A0A1I4YNQ4)
  hydrogencarbonate + L-glutamine + 2 ATP + H2O = carbamoyl phosphate + L-glutamate + 2 ADP + phosphate + 2 H(+) [RHEA:18633]
  hydrogencarbonate + NH4(+) + 2 ATP = carbamoyl phosphate + 2 ADP + phosphate + 2 H(+) [RHEA:18029]
Step 2 of 3: aspartate carbamoyltransferase (EC 2.1.3.2). Genes: pyrB (SAMN05421579_101157, A0A1I4YDF6)
  carbamoyl phosphate + L-aspartate = N-carbamoyl-L-aspartate + phosphate + H(+) [RHEA:20013]
Step 3 of 3: dihydroorotase (EC 3.5.2.3). Genes: pyrC (SAMN05421579_1122, A0A1I5AGX6)
  (S)-dihydroorotate + H2O = N-carbamoyl-L-aspartate + H(+) [RHEA:24296]

Sub-pathway: orotate from (S)-dihydroorotate (quinone route)
Step 1 of 1: dihydroorotate dehydrogenase (quinone) (EC 1.3.5.2). Genes: pyrD (SAMN05421579_14225, A0A1I5DL28)
  (S)-dihydroorotate + a quinone = orotate + a quinol [RHEA:30187]

Sub-pathway: UMP from orotate
Step 1 of 2: orotate phosphoribosyltransferase (EC 2.4.2.10). Genes: pyrE (SAMN05421579_15019, A0A1I5E0T9)
  orotidine 5'-phosphate + diphosphate = orotate + 5-phospho-alpha-D-ribose 1-diphosphate [RHEA:10380]
Step 2 of 2: orotidine-5'-phosphate decarboxylase (EC 4.1.1.23). Genes: pyrF (SAMN05421579_10861, A0A1I4ZY65)
  orotidine 5'-phosphate + H(+) = UMP + CO2 [RHEA:11596]

Pathway: UMP biosynthesis via de novo pathway (pyrimidine metabolism) in Xenorhabdus japonica.
